# Carbohydrate metabolism > oligosaccharide metabolism > raffinose synthase

Organism: Fragaria vesca
Source: MapMan bin assignment (PLAZA 5.0)

Genes assigned to this bin (2):
- FvH4_6g51380
- FvH4_5g05860

Identifier: 3.4.2
Parent bin: Carbohydrate metabolism > oligosaccharide metabolism
